Molybdopterin biosynthesis in Cardinalis cardinalis

Class: Cofactor biosynthesis. Proteins placed by automatic annotation (unreviewed entries).

Member: molybdopterin molybdotransferase (EC 2.10.1.1); molybdopterin adenylyltransferase (EC 2.7.7.75). Genes: Gphn (CARCAR_R10731, A0A7K5M9C6)
  adenylyl-molybdopterin + molybdate = Mo-molybdopterin + AMP + H(+) [RHEA:35047]
  molybdopterin + ATP + H(+) = adenylyl-molybdopterin + diphosphate [RHEA:31331]
Other members. Genes: Mocs1_0 (CARCAR_R01204, A0A7K5M4Y2), Mocs2_1 (CARCAR_R15585, A0A7K5MEN7)
